One subsystem of EMBL GEMs Hydrogenovibrio crunogenus XCL 2, a genome-scale metabolic model of Hydrogenovibrio crunogenus XCL 2: 97 reactions and 19 genes.
The model file names no subsystems; reactions are grouped by the subsystem or pathway that their identifiers have in BiGG, VMH, KEGG or MetaCyc, so a group may be only a fragment of its pathway.

1. 2-Acyl-sn-glycero-3-phosphoethanolamine (n-C12:0) transporter via facilitated diffusion (periplasm)
   2-Acyl-sn-glycero-3-phosphoethanolamine (n-C12:0) [periplasm] -> 2-Acyl-sn-glycero-3-phosphoethanolamine (n-C12:0) [cytosol]

2. 2-Acyl-sn-glycero-3-phosphoethanolamine (n-C14:0) transporter via facilitated diffusion (periplasm)
   2-Acyl-sn-glycero-3-phosphoethanolamine (n-C14:0) [periplasm] -> 2-Acyl-sn-glycero-3-phosphoethanolamine (n-C14:0) [cytosol]

3. 2-Acyl-sn-glycero-3-phosphoethanolamine (n-C14:1) transporter via facilitated diffusion (periplasm)
   2-Acyl-sn-glycero-3-phosphoethanolamine (n-C14:1) [periplasm] -> 2-Acyl-sn-glycero-3-phosphoethanolamine (n-C14:1) [cytosol]

4. 2-Acyl-sn-glycero-3-phosphoethanolamine (n-C16:0) transporter via facilitated diffusion (periplasm)
   2-Acyl-sn-glycero-3-phosphoethanolamine (n-C16:0) [periplasm] -> 2-Acyl-sn-glycero-3-phosphoethanolamine (n-C16:0) [cytosol]

5. 2-Acyl-sn-glycero-3-phosphoethanolamine (n-C16:1) transporter via facilitated diffusion (periplasm)
   2-Acyl-sn-glycero-3-phosphoethanolamine (n-C16:1) [periplasm] -> 2-Acyl-sn-glycero-3-phosphoethanolamine (n-C16:1) [cytosol]

6. 2-Acyl-sn-glycero-3-phosphoethanolamine (n-C18:0) transporter via facilitated diffusion (periplasm)
   2-Acyl-sn-glycero-3-phosphoethanolamine (n-C18:0) [periplasm] -> 2-Acyl-sn-glycero-3-phosphoethanolamine (n-C18:0) [cytosol]

7. 2-Acyl-sn-glycero-3-phosphoethanolamine (n-C18:1) transporter via facilitated diffusion (periplasm)
   2-Acyl-sn-glycero-3-phosphoethanolamine (n-C18:1) [periplasm] -> 2-Acyl-sn-glycero-3-phosphoethanolamine (n-C18:1) [cytosol]

8. 2-Acyl-sn-glycero-3-phosphoglycerol (n-C12:0) transporter via facilitated diffusion (periplasm)
   2-Acyl-sn-glycero-3-phosphoglycerol (n-C12:0) [periplasm] -> 2-Acyl-sn-glycero-3-phosphoglycerol (n-C12:0) [cytosol]

9. 2-Acyl-sn-glycero-3-phosphoglycerol (n-C14:0) transporter via facilitated diffusion (periplasm)
   2-Acyl-sn-glycero-3-phosphoglycerol (n-C14:0) [periplasm] -> 2-Acyl-sn-glycero-3-phosphoglycerol (n-C14:0) [cytosol]

10. 2-Acyl-sn-glycero-3-phosphoglycerol (n-C14:1) transporter via facilitated diffusion (periplasm)
   2-Acyl-sn-glycero-3-phosphoglycerol (n-C14:1) [periplasm] -> 2-Acyl-sn-glycero-3-phosphoglycerol (n-C14:1) [cytosol]

11. 2-Acyl-sn-glycero-3-phosphoglycerol (n-C16:0) transporter via facilitated diffusion (periplasm)
   2-Acyl-sn-glycero-3-phosphoglycerol (n-C16:0) [periplasm] -> 2-Acyl-sn-glycero-3-phosphoglycerol (n-C16:0) [cytosol]

12. 2-Acyl-sn-glycero-3-phosphoglycerol (n-C16:1) transporter via facilitated diffusion (periplasm)
   2-Acyl-sn-glycero-3-phosphoglycerol (n-C16:1) [periplasm] -> 2-Acyl-sn-glycero-3-phosphoglycerol (n-C16:1) [cytosol]

13. 2-Acyl-sn-glycero-3-phosphoglycerol (n-C18:0) transporter via facilitated diffusion (periplasm)
   2-Acyl-sn-glycero-3-phosphoglycerol (n-C18:0) [periplasm] -> 2-Acyl-sn-glycero-3-phosphoglycerol (n-C18:0) [cytosol]

14. 2-Acyl-sn-glycero-3-phosphoglycerol (n-C18:1) transporter via facilitated diffusion (periplasm)
   2-Acyl-sn-glycero-3-phosphoglycerol (n-C18:1) [periplasm] -> 2-Acyl-sn-glycero-3-phosphoglycerol (n-C18:1) [cytosol]

15. D Glycerate 2 phosphate phosphate antiporter periplasm
   Phosphate [cytosol] + D-Glycerate 2-phosphate [periplasm] -> D-Glycerate 2-phosphate [cytosol] + Phosphate [periplasm]

16. 3 Phospho D glycerate phosphate antiporter periplasm
   Phosphate [cytosol] + 3-Phospho-D-glycerate [periplasm] -> 3-Phospho-D-glycerate [cytosol] + Phosphate [periplasm]

17. 4 hydroxyphenylacetate transport in via proton symport periplasm
   H+ [periplasm] + 4-Hydroxyphenylacetate [periplasm] -> H+ [cytosol] + 4-Hydroxyphenylacetate [cytosol]
   Genes: WP_011371492.1

18. 4-hydroxy-L-threonine transport
   H+ [periplasm] + 4-Hydroxy-L-threonine [periplasm] <-> 4-Hydroxy-L-threonine [cytosol] + H+ [cytosol]

19. Cisaconitate transport periplasm
   Cis-Aconitate [periplasm] -> Cis-Aconitate [cytosol]

20. Na+/Acetate symport (periplasm)
   Acetate [periplasm] + Sodium [periplasm] <-> Acetate [cytosol] + Sodium [cytosol]
   Genes: WP_011370540.1

21. Adenine transport via proton symport (reversible) (periplasm)
   Adenine [periplasm] + H+ [periplasm] <-> Adenine [cytosol] + H+ [cytosol]
   Genes: WP_011369820.1

22. L-aspartate transport in via proton symport (periplasm)
   L-Aspartate [periplasm] + H+ [periplasm] -> L-Aspartate [cytosol] + H+ [cytosol]
   Genes: WP_011370340.1

23. Butanol transport via proton symport (periplasm)
   H+ [periplasm] + Butanol [periplasm] <-> H+ [cytosol] + Butanol [cytosol]

24. Butyrate transport via proton symport, reversible (periplasm)
   Butyrate (n-C4:0) [periplasm] + H+ [periplasm] <-> Butyrate (n-C4:0) [cytosol] + H+ [cytosol]

25. L-Cysteinylglycine (Cys-Gly) transport via ABC system (periplasm)
   ATP [cytosol] + H2O [cytosol] + Cys-Gly [periplasm] -> ADP [cytosol] + Cys-Gly [cytosol] + H+ [cytosol] + Phosphate [cytosol]

26. Choline transport via proton symport (periplasm)
   Choline [periplasm] + H+ [periplasm] -> Choline [cytosol] + H+ [cytosol]
   Genes: WP_011371326.1

27. CO2 transporter via diffusion (periplasm)
   CO2 [periplasm] <-> CO2 [cytosol]
   Genes: none (spontaneous)

28. D-arabinose transport via proton antiport (periplasm)
   H+ [periplasm] + D Arabinose [cytosol] -> H+ [cytosol] + D Arabinose [periplasm]

29. Deoxy D ribose transport via proton symport periplasm
   H+ [periplasm] + Deoxyribose [periplasm] <-> H+ [cytosol] + Deoxyribose [cytosol]

30. 1-deoxy-d-xyluose transport
   H+ [periplasm] + 1-deoxy-D-xylulose [periplasm] -> 1-deoxy-D-xylulose [cytosol] + H+ [cytosol]

31. Ethanol reversible transport via diffusion (periplasm)
   Ethanol [periplasm] <-> Ethanol [cytosol]
   Genes: none (spontaneous)

32. Iron (II) transport via ABC system (GTP) (periplasm)
   GTP [cytosol] + H2O [cytosol] + Fe2+ [periplasm] -> Fe2+ [cytosol] + GDP [cytosol] + H+ [cytosol] + Phosphate [cytosol]
   Genes: WP_011369816.1

33. Iron (III) transport via ABC system (GTP) (periplasm)
   GTP [cytosol] + H2O [cytosol] + Fe3+ [periplasm] -> Fe3+ [cytosol] + GDP [cytosol] + H+ [cytosol] + Phosphate [cytosol]
   Genes: WP_011369816.1

34. Formamide transport
   Formamide [cytosol] <-> Formamide [periplasm]

35. Fructose transport via PEP:Pyr PTS (f6p generating) (periplasm)
   Phosphoenolpyruvate [cytosol] + D-Fructose [periplasm] -> D-Fructose 6-phosphate [cytosol] + Pyruvate [cytosol]

36. D-glucuronate transport via proton symport, reversible (periplasm)
   D-Glucuronate [periplasm] + H+ [periplasm] <-> D-Glucuronate [cytosol] + H+ [cytosol]

37. L-glutamate transport via proton symport, reversible (periplasm)
   L-Glutamate [periplasm] + H+ [periplasm] <-> L-Glutamate [cytosol] + H+ [cytosol]
   Genes: WP_011370340.1

38. Glycerol-3-phosphate : phosphate antiporter (periplasm)
   Phosphate [cytosol] + Glycerol 3-phosphate [periplasm] -> Glycerol 3-phosphate [cytosol] + Phosphate [periplasm]

39. Glycolate transport via proton symport, reversible (periplasm)
   Glycolate [periplasm] + H+ [periplasm] <-> Glycolate [cytosol] + H+ [cytosol]

40. Glycolate transport via sodium symport (periplasm)
   Glycolate [periplasm] + Sodium [periplasm] -> Glycolate [cytosol] + Sodium [cytosol]
   Genes: WP_011370540.1

41. Glycerol transport via channel (periplasm)
   Glycerol [cytosol] <-> Glycerol [periplasm]
   Genes: none (spontaneous)

42. Glutathione export via ABC system (cytoplasm to periplasm)
   ATP [cytosol] + Reduced glutathione [cytosol] + H2O [cytosol] -> ADP [cytosol] + H+ [cytosol] + Phosphate [cytosol] + Reduced glutathione [periplasm]

43. Guanine transport in via proton symport (periplasm)
   Guanine [periplasm] + H+ [periplasm] -> Guanine [cytosol] + H+ [cytosol]
   Genes: WP_011369820.1

44. H2O transport via diffusion (periplasm)
   H2O [periplasm] <-> H2O [cytosol]
   Genes: none (spontaneous)

45. Hydrogen transport diffusion (periplasm)
   H2 [periplasm] <-> H2 [cytosol]
   Genes: none (spontaneous)

46. Hypoxanthine transport in via proton symport (periplasm)
   H+ [periplasm] + Hypoxanthine [periplasm] -> H+ [cytosol] + Hypoxanthine [cytosol]
   Genes: WP_011369820.1

47. ICITt kt
   H+ [periplasm] + Isocitrate [periplasm] <-> H+ [cytosol] + Isocitrate [cytosol]

48. L-isoleucine reversible transport via proton symport (periplasm)
   H+ [periplasm] + L-Isoleucine [periplasm] <-> H+ [cytosol] + L-Isoleucine [cytosol]

49. KDO(2)-lipid IV A transport via ABC system (periplasm)
   ATP [cytosol] + H2O [cytosol] + KDO(2)-lipid IV(A) [cytosol] -> ADP [cytosol] + H+ [cytosol] + Phosphate [cytosol] + KDO(2)-lipid IV(A) [periplasm]
   Genes: WP_011370144.1 or WP_011370940.1

50. L-leucine reversible transport via proton symport (periplasm)
   H+ [periplasm] + L-Leucine [periplasm] <-> H+ [cytosol] + L-Leucine [cytosol]

51. L-lysine transport out via proton antiport (cytoplasm to periplasm)
   L-Lysine [cytosol] + H+ [periplasm] -> H+ [cytosol] + L-Lysine [periplasm]
   Genes: WP_011369446.1

52. Methanol reversible transport via diffusion (periplasm)
   Methanol [periplasm] <-> Methanol [cytosol]
   Genes: none (spontaneous)

53. Manganese (Mn+2) transport in via proton symport (periplasm)
   H+ [periplasm] + Mn2+ [periplasm] -> H+ [cytosol] + Mn2+ [cytosol]
   Genes: WP_011370563.1

54. Ammonium transport out via K+ antiport (periplasm)
   Potassium [cytosol] + Ammonium [periplasm] -> Ammonium [cytosol] + Potassium [periplasm]
   Genes: WP_011370376.1

55. Nitrate transport in via proton symport (periplasm)
   H+ [periplasm] + Nitrate [periplasm] -> H+ [cytosol] + Nitrate [cytosol]

56. Oxaloacetate transport via proton symport 2 H  periplasm
   2 H+ [periplasm] + Oxaloacetate [periplasm] -> 2 H+ [cytosol] + Oxaloacetate [cytosol]

57. Oxalate:Formate antiporter (periplasm)
   Formate [cytosol] + Oxalate [periplasm] <-> Oxalate [cytosol] + Formate [periplasm]

58. Phosphatidate transport via ABC system (n-C12:0, periplasm)
   ATP [cytosol] + H2O [cytosol] + 1,2-didodecanoyl-sn-glycerol 3-phosphate [cytosol] -> ADP [cytosol] + H+ [cytosol] + Phosphate [cytosol] + 1,2-didodecanoyl-sn-glycerol 3-phosphate [periplasm]
   Genes: WP_011370144.1 or WP_011370940.1

59. Phosphatidate transport via ABC system (n-C14:0, periplasm)
   ATP [cytosol] + H2O [cytosol] + 1,2-ditetradecanoyl-sn-glycerol 3-phosphate [cytosol] -> ADP [cytosol] + H+ [cytosol] + Phosphate [cytosol] + 1,2-ditetradecanoyl-sn-glycerol 3-phosphate [periplasm]
   Genes: WP_011370144.1 or WP_011370940.1

60. Phosphatidate transport via ABC system (n-C14:1, periplasm)
   ATP [cytosol] + H2O [cytosol] + 1,2-ditetradec-7-enoyl-sn-glycerol 3-phosphate [cytosol] -> ADP [cytosol] + H+ [cytosol] + Phosphate [cytosol] + 1,2-ditetradec-7-enoyl-sn-glycerol 3-phosphate [periplasm]
   Genes: WP_011370144.1 or WP_011370940.1

61. Phosphatidate transport via ABC system (n-C16:0, periplasm)
   ATP [cytosol] + H2O [cytosol] + 1,2-dihexadecanoyl-sn-glycerol 3-phosphate [cytosol] -> ADP [cytosol] + H+ [cytosol] + Phosphate [cytosol] + 1,2-dihexadecanoyl-sn-glycerol 3-phosphate [periplasm]
   Genes: WP_011370144.1 or WP_011370940.1

62. Phosphatidate transport via ABC system (n-C16:1, periplasm)
   ATP [cytosol] + H2O [cytosol] + 1,2-dihexadec-9-enoyl-sn-glycerol 3-phosphate [cytosol] -> ADP [cytosol] + H+ [cytosol] + Phosphate [cytosol] + 1,2-dihexadec-9-enoyl-sn-glycerol 3-phosphate [periplasm]
   Genes: WP_011370144.1 or WP_011370940.1

63. Phosphatidate transport via ABC system (n-C18:0, periplasm)
   ATP [cytosol] + H2O [cytosol] + 1,2-dioctadecanoyl-sn-glycerol 3-phosphate [cytosol] -> ADP [cytosol] + H+ [cytosol] + Phosphate [cytosol] + 1,2-dioctadecanoyl-sn-glycerol 3-phosphate [periplasm]
   Genes: WP_011370144.1 or WP_011370940.1

64. Phosphatidate transport via ABC system (n-C18:1, periplasm)
   ATP [cytosol] + H2O [cytosol] + 1,2-dioctadec-11-enoyl-sn-glycerol 3-phosphate [cytosol] -> ADP [cytosol] + H+ [cytosol] + Phosphate [cytosol] + 1,2-dioctadec-11-enoyl-sn-glycerol 3-phosphate [periplasm]
   Genes: WP_011370144.1 or WP_011370940.1

65. Phenylacetic acid transport via sodium symport MSF
   Sodium [periplasm] + Phenylacetic acid [periplasm] <-> Sodium [cytosol] + Phenylacetic acid [cytosol]
   Genes: WP_011370540.1

66. Phosphatidylethanolamine transport via ABC system (n-C12:0, periplasm)
   ATP [cytosol] + H2O [cytosol] + Phosphatidylethanolamine (didodecanoyl, n-C12:0) [cytosol] -> ADP [cytosol] + H+ [cytosol] + Phosphate [cytosol] + Phosphatidylethanolamine (didodecanoyl, n-C12:0) [periplasm]
   Genes: WP_011370144.1 or WP_011370940.1

67. Phosphatidylethanolamine transport via ABC system (n-C14:0, periplasm)
   ATP [cytosol] + H2O [cytosol] + Phosphatidylethanolamine (ditetradecanoyl, n-C14:0) [cytosol] -> ADP [cytosol] + H+ [cytosol] + Phosphate [cytosol] + Phosphatidylethanolamine (ditetradecanoyl, n-C14:0) [periplasm]
   Genes: WP_011370144.1 or WP_011370940.1

68. Phosphatidylethanolamine transport via ABC system (n-C14:1, periplasm)
   ATP [cytosol] + H2O [cytosol] + Phosphatidylethanolamine (ditetradec-7-enoyl, n-C14:1) [cytosol] -> ADP [cytosol] + H+ [cytosol] + Phosphate [cytosol] + Phosphatidylethanolamine (ditetradec-7-enoyl, n-C14:1) [periplasm]
   Genes: WP_011370144.1 or WP_011370940.1

69. Phosphatidylethanolamine transport via ABC system (n-C16:0, periplasm)
   ATP [cytosol] + H2O [cytosol] + Phosphatidylethanolamine (dihexadecanoyl, n-C16:0) [cytosol] -> ADP [cytosol] + H+ [cytosol] + Phosphate [cytosol] + Phosphatidylethanolamine (dihexadecanoyl, n-C16:0) [periplasm]
   Genes: WP_011370144.1 or WP_011370940.1

70. Phosphatidylethanolamine transport via ABC system (n-C16:1, periplasm)
   ATP [cytosol] + H2O [cytosol] + Phosphatidylethanolamine (dihexadec-9enoyl, n-C16:1) [cytosol] -> ADP [cytosol] + H+ [cytosol] + Phosphate [cytosol] + Phosphatidylethanolamine (dihexadec-9enoyl, n-C16:1) [periplasm]
   Genes: WP_011370144.1 or WP_011370940.1

71. Phosphatidylethanolamine transport via ABC system (n-C18:0, periplasm)
   ATP [cytosol] + H2O [cytosol] + Phosphatidylethanolamine (dioctadecanoyl, n-C18:0) [cytosol] -> ADP [cytosol] + H+ [cytosol] + Phosphate [cytosol] + Phosphatidylethanolamine (dioctadecanoyl, n-C18:0) [periplasm]
   Genes: WP_011370144.1 or WP_011370940.1

72. Phosphatidylethanolamine transport via ABC system (n-C18:1, periplasm)
   ATP [cytosol] + H2O [cytosol] + Phosphatidylethanolamine (dioctadec-11-enoyl, n-C18:1) [cytosol] -> ADP [cytosol] + H+ [cytosol] + Phosphate [cytosol] + Phosphatidylethanolamine (dioctadec-11-enoyl, n-C18:1) [periplasm]
   Genes: WP_011370144.1 or WP_011370940.1

73. Phosphatidylglycerol transport via ABC system (n-C12:0, periplasm)
   ATP [cytosol] + H2O [cytosol] + Phosphatidylglycerol (didodecanoyl, n-C12:0) [cytosol] -> ADP [cytosol] + H+ [cytosol] + Phosphate [cytosol] + Phosphatidylglycerol (didodecanoyl, n-C12:0) [periplasm]
   Genes: WP_011370144.1 or WP_011370940.1

74. Phosphatidylglycerol transport via ABC system (n-C14:0, periplasm)
   ATP [cytosol] + H2O [cytosol] + Phosphatidylglycerol (ditetradecanoyl, n-C14:0) [cytosol] -> ADP [cytosol] + H+ [cytosol] + Phosphate [cytosol] + Phosphatidylglycerol (ditetradecanoyl, n-C14:0) [periplasm]
   Genes: WP_011370144.1 or WP_011370940.1

75. Phosphatidylglycerol transport via ABC system (n-C14:1, periplasm)
   ATP [cytosol] + H2O [cytosol] + Phosphatidylglycerol (ditetradec-7-enoyl, n-C14:1) [cytosol] -> ADP [cytosol] + H+ [cytosol] + Phosphate [cytosol] + Phosphatidylglycerol (ditetradec-7-enoyl, n-C14:1) [periplasm]
   Genes: WP_011370144.1 or WP_011370940.1

76. Phosphatidylglycerol transport via ABC system (n-C16:0, periplasm)
   ATP [cytosol] + H2O [cytosol] + Phosphatidylglycerol (dihexadecanoyl, n-C16:0) [cytosol] -> ADP [cytosol] + H+ [cytosol] + Phosphate [cytosol] + Phosphatidylglycerol (dihexadecanoyl, n-C16:0) [periplasm]
   Genes: WP_011370144.1 or WP_011370940.1

77. Phosphatidylglycerol transport via ABC system (n-C16:1, periplasm)
   ATP [cytosol] + H2O [cytosol] + Phosphatidylglycerol (dihexadec-9-enoyl, n-C16:1) [cytosol] -> ADP [cytosol] + H+ [cytosol] + Phosphate [cytosol] + Phosphatidylglycerol (dihexadec-9-enoyl, n-C16:1) [periplasm]
   Genes: WP_011370144.1 or WP_011370940.1

78. Phosphatidylglycerol transport via ABC system (n-C18:0, periplasm)
   ATP [cytosol] + H2O [cytosol] + Phosphatidylglycerol (dioctadecanoyl, n-C18:0) [cytosol] -> ADP [cytosol] + H+ [cytosol] + Phosphate [cytosol] + Phosphatidylglycerol (dioctadecanoyl, n-C18:0) [periplasm]
   Genes: WP_011370144.1 or WP_011370940.1

79. Phosphatidylglycerol transport via ABC system (n-C18:1, periplasm)
   ATP [cytosol] + H2O [cytosol] + Phosphatidylglycerol (dioctadec-11-enoyl, n-C18:1) [cytosol] -> ADP [cytosol] + H+ [cytosol] + Phosphate [cytosol] + Phosphatidylglycerol (dioctadec-11-enoyl, n-C18:1) [periplasm]
   Genes: WP_011370144.1 or WP_011370940.1

80. Phosphatidylglycerophosphate transport via ABC system (n-C12:0, periplasm)
   ATP [cytosol] + H2O [cytosol] + Phosphatidylglycerophosphate (didodecanoyl, n-C12:0) [cytosol] -> ADP [cytosol] + H+ [cytosol] + Phosphate [cytosol] + Phosphatidylglycerophosphate (didodecanoyl, n-C12:0) [periplasm]
   Genes: WP_011370144.1 or WP_011370940.1

81. Phosphatidylglycerophosphate transport via ABC system (n-C14:0, periplasm)
   ATP [cytosol] + H2O [cytosol] + Phosphatidylglycerophosphate (ditetradecanoyl, n-C14:0) [cytosol] -> ADP [cytosol] + H+ [cytosol] + Phosphate [cytosol] + Phosphatidylglycerophosphate (ditetradecanoyl, n-C14:0) [periplasm]
   Genes: WP_011370144.1 or WP_011370940.1

82. Phosphatidylglycerophosphate transport via ABC system (n-C14:1, periplasm)
   ATP [cytosol] + H2O [cytosol] + Phosphatidylglycerophosphate (ditetradec-7-enoyl, n-C14:1) [cytosol] -> ADP [cytosol] + H+ [cytosol] + Phosphate [cytosol] + Phosphatidylglycerophosphate (ditetradec-7-enoyl, n-C14:1) [periplasm]
   Genes: WP_011370144.1 or WP_011370940.1

83. Phosphatidylglycerophosphate transport via ABC system (n-C16:0, periplasm)
   ATP [cytosol] + H2O [cytosol] + Phosphatidylglycerophosphate (dihexadecanoyl, n-C16:0) [cytosol] -> ADP [cytosol] + H+ [cytosol] + Phosphate [cytosol] + Phosphatidylglycerophosphate (dihexadecanoyl, n-C16:0) [periplasm]
   Genes: WP_011370144.1 or WP_011370940.1

84. Phosphatidylglycerophosphate transport via ABC system (n-C16:1, periplasm)
   ATP [cytosol] + H2O [cytosol] + Phosphatidylglycerophosphate (dihexadec-9-enoyl, n-C16:1) [cytosol] -> ADP [cytosol] + H+ [cytosol] + Phosphate [cytosol] + Phosphatidylglycerophosphate (dihexadec-9-enoyl, n-C16:1) [periplasm]
   Genes: WP_011370144.1 or WP_011370940.1

85. Phosphatidylglycerophosphate transport via ABC system (n-C18:0, periplasm)
   ATP [cytosol] + H2O [cytosol] + Phosphatidylglycerophosphate (dioctadecanoyl, n-C18:0) [cytosol] -> ADP [cytosol] + H+ [cytosol] + Phosphate [cytosol] + Phosphatidylglycerophosphate (dioctadecanoyl, n-C18:0) [periplasm]
   Genes: WP_011370144.1 or WP_011370940.1

86. Phosphatidylglycerophosphate transport via ABC system (n-C18:1, periplasm)
   ATP [cytosol] + H2O [cytosol] + Phosphatidylglycerophosphate (dioctadec-11-enoyl, n-C18:1) [cytosol] -> ADP [cytosol] + H+ [cytosol] + Phosphate [cytosol] + Phosphatidylglycerophosphate (dioctadec-11-enoyl, n-C18:1) [periplasm]
   Genes: WP_011370144.1 or WP_011370940.1

87. Protoheme transport via ABC system (periplasm), EC 3.6.3.41
   ATP [cytosol] + H2O [cytosol] + Protoheme [cytosol] -> ADP [cytosol] + H+ [cytosol] + Phosphate [cytosol] + Protoheme [periplasm]
   Genes: WP_011370754.1 and WP_011370755.1 and WP_011370756.1

88. Na+/Propionate symporter (periplasm)
   Sodium [periplasm] + Propionate (n-C3:0) [periplasm] -> Sodium [cytosol] + Propionate (n-C3:0) [cytosol]

89. 3-phenylpropionate transport via proton symport, reversible (periplasm)
   H+ [periplasm] + Phenylpropanoate [periplasm] <-> H+ [cytosol] + Phenylpropanoate [cytosol]
   Genes: WP_011370958.1

90. L-Prolinylglycine (Pro-Gly) transport via ABC system (periplasm)
   ATP [cytosol] + H2O [cytosol] + L-Prolinylglycine [periplasm] -> ADP [cytosol] + H+ [cytosol] + Phosphate [cytosol] + L-Prolinylglycine [cytosol]

91. Pyruvate transport via sodium symport
   Sodium [periplasm] + Pyruvate [periplasm] -> Sodium [cytosol] + Pyruvate [cytosol]

92. Toluene transport via diffusion
   Toluene [periplasm] <-> Toluene [cytosol]

93. L-valine reversible transport via proton symport (periplasm)
   H+ [periplasm] + L-Valine [periplasm] <-> H+ [cytosol] + L-Valine [cytosol]

94. L-cysteine uptake via ABC system (periplasm), EC 3.6.3.21
   ATP [cytosol] + H2O [cytosol] + L-Cysteine [periplasm] -> ADP [cytosol] + L-Cysteine [cytosol] + H+ [cytosol] + Phosphate [cytosol]

95. L-cysteine export via facilitated transport
   L-Cysteine [cytosol] -> L-Cysteine [periplasm]
   Genes: WP_011370490.1

96. Indole transport via proton symport, irreversible (periplasm)
   H+ [cytosol] + Indole [cytosol] -> H+ [periplasm] + Indole [periplasm]
   Genes: WP_011370952.1 or (WP_011370952.1 and WP_011370953.1) or (WP_011370727.1 and WP_011370952.1 and WP_011370953.1)

97. Indole transport via proton symport, reversible (periplasm)
   H+ [periplasm] + Indole [periplasm] <-> H+ [cytosol] + Indole [cytosol]

Genes: WP_011371492.1, WP_011370540.1, WP_011369820.1, WP_011370340.1, WP_011371326.1, WP_011370490.1, WP_011369816.1, WP_011370952.1, WP_011370953.1, WP_011370727.1, WP_011370144.1, WP_011370940.1, WP_011369446.1, WP_011370563.1, WP_011370376.1, WP_011370754.1, WP_011370755.1, WP_011370756.1, WP_011370958.1

Subsystem: Transport, Inner Membrane